Cytoskeleton organisation > plastid movement > actin filament reorganisation > WEB1-PMI2 complex > component *(WEB1)
Solanum tuberosum, MapMan bin assignment (Mercator4 v7, UniTato)

Identifier: 20.5.3.5.1
Parent bin: Cytoskeleton organisation > plastid movement > actin filament reorganisation > WEB1-PMI2 complex

Genes assigned to this bin (3):
- Soltu.DM.04G033750
- Soltu.DM.07G009300
- Soltu.DM.12G005720
